MapMan bin: Protein modification > phosphorylation > CAMK kinase superfamily > GRIK kinase
Species: Arabidopsis thaliana
Database: MapMan bin assignment (Mercator4 X4, Ensembl Plants 39)
Identifier: 18.8.5.9
Parent bin: Protein modification > phosphorylation > CAMK kinase superfamily

Genes assigned to this bin (2):
- GRIK1 (geminivirus rep interacting kinase 1)
- GRIK2 (geminivirus rep interacting kinase 2)
